A KEGG organism pathway
Organism: Mannheimia pernigra 17CN0883 (Prokaryotes > Bacteria > other Gammaproteobacteria > Mannheimia)
Genes are placed on KEGG's reference pathway by orthology. The organism may not use every step.

Reaction sequence 1
Step 1: Pyruvate + Thiamin diphosphate => 2-(alpha-Hydroxyethyl)thiamine diphosphate. Pyruvate + Thiamin diphosphate <=> 2-(alpha-Hydroxyethyl)thiamine diphosphate + CO2 (R00014, EC 1.2.4.1). Catalysed by pyruvate dehydrogenase E1 component: aceE (HV560_09525).
Step 2: 2-(alpha-Hydroxyethyl)thiamine diphosphate + Enzyme N6-(lipoyl)lysine <=> [Dihydrolipoyllysine-residue acetyltransferase] S-acetyldihydrolipoyllysine + Thiamin diphosphate (R03270, EC 1.2.4.1). Catalysed by pyruvate dehydrogenase E1 component: aceE.
Step 3: [Dihydrolipoyllysine-residue acetyltransferase] S-acetyldihydrolipoyllysine <=> Acetyl-CoA + Enzyme N6-(dihydrolipoyl)lysine. Acetyl-CoA + Enzyme N6-(dihydrolipoyl)lysine <=> CoA + [Dihydrolipoyllysine-residue acetyltransferase] S-acetyldihydrolipoyllysine (R02569, EC 2.3.1.12). Catalysed by pyruvate dehydrogenase E2 component (dihydrolipoyllysine-residue acetyltransferase): aceF (HV560_09520).
  Alternative to steps 1-3: Pyruvate => Acetyl-CoA. Pyruvate + CoA + NAD+ <=> Acetyl-CoA + CO2 + NADH + H+ (R00209, EC 1.2.1.104). Catalysed by pyruvate dehydrogenase E1 component: aceE; dihydrolipoyl dehydrogenase: lpdA (HV560_09515); pyruvate dehydrogenase E2 component (dihydrolipoyllysine-residue acetyltransferase): aceF.
Step 4: Enzyme N6-(dihydrolipoyl)lysine <=> Enzyme N6-(lipoyl)lysine. Enzyme N6-(dihydrolipoyl)lysine + NAD+ <=> Enzyme N6-(lipoyl)lysine + NADH + H+ (R07618, EC 1.8.1.4). Catalysed by dihydrolipoyl dehydrogenase: lpdA.

Reaction sequence 2
Step 1: Acetyl-CoA <=> Acetyl phosphate. Acetyl-CoA + Orthophosphate <=> CoA + Acetyl phosphate (R00230, EC 2.3.1.8). Catalysed by phosphate acetyltransferase: pta (HV560_07560).
Step 2: Acetyl phosphate <=> Acetate. ATP + Acetate <=> ADP + Acetyl phosphate (R00315, EC 2.7.2.1). Catalysed by acetate kinase: HV560_07565.

Reaction sequence 3
Step 1: Phosphoenolpyruvate + CO2 => Oxaloacetate. Orthophosphate + Oxaloacetate <=> H2O + Phosphoenolpyruvate + CO2 (R00345, EC 4.1.1.31). Catalysed by phosphoenolpyruvate carboxylase: ppc (HV560_08725).
Step 2: Oxaloacetate <=> (S)-Malate. (S)-Malate + NAD+ <=> Oxaloacetate + NADH + H+ (R00342, EC 1.1.1.37). Catalysed by malate dehydrogenase: mdh (HV560_10200).

Further reactions
  Phosphoenolpyruvate => Pyruvate. ATP + Pyruvate <=> ADP + Phosphoenolpyruvate (R00200, EC 2.7.1.40). Catalysed by pyruvate kinase: pyk (HV560_09955).
  Acetyl-CoA + Formate <=> Pyruvate. Acetyl-CoA + Formate <=> CoA + Pyruvate (R00212, EC 2.3.1.54). Catalysed by formate C-acetyltransferase: pflB (HV560_05050).
  Acetyl-CoA => Malonyl-CoA. ATP + Acetyl-CoA + HCO3- <=> ADP + Orthophosphate + Malonyl-CoA (R00742, EC 6.4.1.2). Catalysed by acetyl-CoA carboxylase, biotin carboxylase subunit: accC (HV560_01650); acetyl-CoA carboxylase carboxyl transferase subunit alpha: accA (HV560_01410); acetyl-CoA carboxylase carboxyl transferase subunit beta: accD (HV560_08030); acetyl-CoA carboxylase biotin carboxyl carrier protein: HV560_01645.
  Acetyl-CoA => alpha-Isopropylmalate. alpha-Isopropylmalate + CoA <=> Acetyl-CoA + 3-Methyl-2-oxobutanoic acid + H2O (R01213, EC 2.3.3.13). Catalysed by 2-isopropylmalate synthase: leuA (HV560_06375).
  Oxaloacetate <=> Phosphoenolpyruvate. ATP + Oxaloacetate <=> ADP + Phosphoenolpyruvate + CO2 (R00341, EC 4.1.1.49). Catalysed by phosphoenolpyruvate carboxykinase (ATP): pckA (HV560_06835).
  Phosphoenolpyruvate => Pyruvate. Nucleoside triphosphate + Pyruvate <=> NDP + Phosphoenolpyruvate (R02320, EC 2.7.1.40). Catalysed by pyruvate kinase: pyk.
  (S)-Malate <=> Fumarate. (S)-Malate <=> Fumarate + H2O (R01082, EC 4.2.1.2). Catalysed by fumarate hydratase, class II: fumC (HV560_01830).
  Fumarate => Succinate. Quinone + Succinate <=> Hydroquinone + Fumarate (R02164, EC 1.3.5.1). Catalysed by succinate dehydrogenase flavoprotein subunit: frdA (HV560_01915); succinate dehydrogenase iron-sulfur subunit: HV560_01910; succinate dehydrogenase subunit C: frdC (HV560_01905); succinate dehydrogenase subunit D: frdD (HV560_01900).
  Acetaldehyde <=> Acetyl-CoA. Acetaldehyde + CoA + NAD+ <=> Acetyl-CoA + NADH + H+ (R00228, EC 1.2.1.10). Catalysed by acetaldehyde dehydrogenase / alcohol dehydrogenase: adhE (HV560_06025).
  Ethanol <=> Acetaldehyde. Ethanol + NAD+ <=> Acetaldehyde + NADH + H+ (R00754, EC 1.1.1.1). Catalysed by acetaldehyde dehydrogenase / alcohol dehydrogenase: adhE.
  (R)-S-Lactoylglutathione => (R)-Lactate. (R)-S-Lactoylglutathione + H2O <=> Glutathione + (R)-Lactate (R01736, EC 3.1.2.6). Catalysed by hydroxyacylglutathione hydrolase: HV560_00265, gloB (HV560_06810).
  (R)-S-Lactoylglutathione <=> Methylglyoxal. (R)-S-Lactoylglutathione <=> Glutathione + Methylglyoxal (R02530, EC 4.4.1.5). Catalysed by lactoylglutathione lyase: gloA (HV560_09990).

The pathway described above: Pyruvate metabolism - Mannheimia pernigra 17CN0883
KEGG pathway mpeg00620
Class: Metabolism > Carbohydrate metabolism

Modules complete in this genome
  Phosphate acetyltransferase-acetate kinase pathway, acetyl-CoA => acetate (M00579)
  CAM (Crassulacean acid metabolism), dark (M00168)
  Pyruvate oxidation, pyruvate => acetyl-CoA (M00307)
